Target: Bod1l
Organism: Mus musculus (translated from human by orthology)
Identifier: E9Q6J5
Protein name: Biorientation of chromosomes in cell division protein 1-like 1

Regulation collected from pathway and interaction resources:
- Atm (Serine-protein kinase ATM) acts on Bod1l [SPIKE; PMID 17525332, 20164059]
- Signalling regulators without a cited paper, each acts on Bod1l: Cdk2 [HPRD, PhosphoSite, iPTMnet]
- Ar (Androgen receptor) regulates transcription of Bod1l [HTRIdb; PMID 20610535]
- Phosphorylation at Ser2843 by Cdk2 [PhosphoSite]
- Phosphorylation at Ser2907 by Cdk2 [HPRD, PhosphoSite]
- Phosphorylation at Ser2909 by Cdk2 [PhosphoSite]
- Binding partners, no direction known: Wdr5 [HINT, IntAct; PMID 24981860, 33961781]